Isopentenyl diphosphate biosynthesis via DXP pathway in Nocardia wallacei

Class: Isoprenoid biosynthesis. Proteins placed by automatic annotation (unreviewed entries).

Sub-pathway: isopentenyl diphosphate from 1-deoxy-D-xylulose 5-phosphate
Step 1 of 6: 1-deoxy-D-xylulose-5-phosphate reductoisomerase (EC 1.1.1.267). Genes: dxr (NWFMUON74_21920, A0A7G1KHE2)
  2-C-methyl-D-erythritol 4-phosphate + NADP(+) = 1-deoxy-D-xylulose 5-phosphate + NADPH + H(+) [RHEA:13717]
Step 2 of 6: 2-C-methyl-D-erythritol 4-phosphate cytidylyltransferase (EC 2.7.7.60). Genes: ispD (NWFMUON74_04560, A0A7G1KGY1)
  2-C-methyl-D-erythritol 4-phosphate + CTP + H(+) = 4-CDP-2-C-methyl-D-erythritol + diphosphate [RHEA:13429]
Step 3 of 6: 4-(cytidine 5'-diphospho)-2-C-methyl-D-erythritol kinase (EC 2.7.1.148). Genes: ispE (NWFMUON74_10110, A0A7G1KH01)
  4-CDP-2-C-methyl-D-erythritol + ATP = 4-CDP-2-C-methyl-D-erythritol 2-phosphate + ADP + H(+) [RHEA:18437]
Step 4 of 6: 2-C-methyl-D-erythritol 2,4-cyclodiphosphate synthase (EC 4.6.1.12). Genes: ispF (NWFMUON74_04550, A0A7G1KEK9)
  4-CDP-2-C-methyl-D-erythritol 2-phosphate = 2-C-methyl-D-erythritol 2,4-cyclic diphosphate + CMP [RHEA:23864]
Step 5 of 6: (E)-4-hydroxy-3-methylbut-2-enyl-diphosphate synthase (flavodoxin) (EC 1.17.7.3). Genes: ispG (NWFMUON74_22010, A0A7G1KKE0)
  (2E)-4-hydroxy-3-methylbut-2-enyl diphosphate + oxidized [flavodoxin] + H2O + 2 H(+) = 2-C-methyl-D-erythritol 2,4-cyclic diphosphate + reduced [flavodoxin] [RHEA:43604]
Step 6 of 6: 4-hydroxy-3-methylbut-2-enyl diphosphate reductase (EC 1.17.7.4). Genes: ispH (NWFMUON74_11470, A0A7G1KEB8)
  isopentenyl diphosphate + 2 oxidized [2Fe-2S]-[ferredoxin] + H2O = (2E)-4-hydroxy-3-methylbut-2-enyl diphosphate + 2 reduced [2Fe-2S]-[ferredoxin] + 2 H(+) [RHEA:24488]
  dimethylallyl diphosphate + 2 oxidized [2Fe-2S]-[ferredoxin] + H2O = (2E)-4-hydroxy-3-methylbut-2-enyl diphosphate + 2 reduced [2Fe-2S]-[ferredoxin] + 2 H(+) [RHEA:24825]
